ZNF221: predicted functional interactions
Reactome functional interaction network. Organism: Homo sapiens.

- ZNF221 has a predicted functional interaction (classifier score) with BNC2 (0.89), KLF16 (0.89), SCRT1 (0.89), VEZF1 (0.89), ZBTB11 (0.88), ZBTB41 (0.89), ZBTB7B (0.89), ZFP30 (0.89), ZIM3 (0.89), ZNF100 (0.91), ZNF101 (0.91), ZNF112 (0.89), ZNF114 (0.89), ZNF117 (0.88), ZNF124 (0.89), ZNF14 (0.89), ZNF141 (0.89), ZNF142 (0.91), ZNF155 (0.91), ZNF169 (0.89), ZNF17 (0.89), ZNF180 (0.90), ZNF182 (0.89), ZNF189 (0.89), ZNF195 (0.89), ZNF208 (0.89), ZNF213 (0.89), ZNF214 (0.89), ZNF222 (0.90), ZNF223 (0.92), ZNF225 (0.97), ZNF230 (0.90), ZNF234 (0.88), ZNF248 (0.89), ZNF253 (0.88), ZNF257 (0.89), ZNF273 (0.89), ZNF275 (0.89), ZNF28 (0.89), ZNF284 (0.97), ZNF285 (0.90), ZNF287 (0.89), ZNF311 (0.89), ZNF32 (0.91), ZNF322 (0.88), ZNF324 (0.89), ZNF329 (0.89), ZNF331 (0.89), ZNF333 (0.89), ZNF334 (0.89), ZNF341 (0.91), ZNF343 (0.89), ZNF354C (0.89), ZNF362 (0.89), ZNF37A (0.89), ZNF382 (0.89), ZNF383 (0.89), ZNF396 (0.91), ZNF408 (0.91), ZNF416 (0.89), ZNF417 (0.90), ZNF419 (0.89), ZNF430 (0.91), ZNF431 (0.88), ZNF432 (0.89), ZNF433 (0.91), ZNF44 (0.89), ZNF441 (0.89), ZNF442 (0.91), ZNF443 (0.89), ZNF444 (0.88), ZNF446 (0.88), ZNF45 (0.91), ZNF460 (0.90), ZNF461 (0.89), ZNF479 (0.89), ZNF48 (0.89), ZNF480 (0.89), ZNF485 (0.89), ZNF486 (0.91), ZNF490 (0.88), ZNF491 (0.89), ZNF492 (0.89), ZNF496 (0.88), ZNF497 (0.89), ZNF500 (0.89), ZNF502 (0.89), ZNF506 (0.89), ZNF510 (0.91), ZNF514 (0.89), ZNF517 (0.89), ZNF519 (0.89), ZNF534 (0.89), ZNF547 (0.89), ZNF554 (0.89), ZNF557 (0.89), ZNF558 (0.89), ZNF559 (0.89), ZNF562 (0.89), ZNF563 (0.89), ZNF57 (0.89), ZNF571 (0.89), ZNF575 (0.91), ZNF584 (0.89), ZNF596 (0.89), ZNF597 (0.89), ZNF613 (0.89), ZNF615 (0.89), ZNF620 (0.89), ZNF621 (0.91), ZNF623 (0.89), ZNF625 (0.88), ZNF626 (0.89), ZNF627 (0.89), ZNF628 (0.89), ZNF630 (0.89), ZNF646 (0.91), ZNF648 (0.89), ZNF653 (0.89), ZNF664 (0.91), ZNF669 (0.89), ZNF670 (0.89), ZNF676 (0.91), ZNF679 (0.91), ZNF680 (0.89), ZNF682 (0.89), ZNF683 (0.89), ZNF692 (0.89), ZNF696 (0.89), ZNF697 (0.89), ZNF700 (0.89), ZNF701 (0.89), ZNF708 (0.89), ZNF709 (0.89), ZNF713 (0.91), ZNF714 (0.89), ZNF716 (0.89), ZNF718 (0.89), ZNF726 (0.89), ZNF730 (0.89), ZNF732 (0.89), ZNF736 (0.89), ZNF737 (0.88), ZNF75A (0.89), ZNF778 (0.89), ZNF786 (0.89), ZNF791 (0.89), ZNF793 (0.89), ZNF799 (0.89), ZNF80 (0.89).
- ZNF221 has a predicted functional interaction (classifier score) with ZNF808 (0.89), ZNF823 (0.89), ZNF829 (0.89), ZNF841 (0.89), ZNF844 (0.89), ZNF878 (0.89), ZNF883 (0.89), ZNF90 (0.88), ZNF98 (0.89), ZSCAN16 (0.88), ZSCAN2 (0.89), ZSCAN20 (0.88), ZSCAN25 (0.91), ZSCAN29 (0.88), ZSCAN30 (0.89), ZSCAN31 (0.89), ZSCAN4 (0.91), ZXDB (0.89).